Lipoprotein biosynthesis (signal peptide cleavage) in Exiguobacterium sp. AT1b

Class: Protein modification. Proteins placed by automatic annotation (unreviewed entries).

Other members. Genes: lspA (EAT1b_2848, C4L5V6)
